Ergothioneine biosynthesis in Streptomyces paromomycinus

Class: Amino-acid biosynthesis. Proteins placed by automatic annotation (unreviewed entries).

Member: glutamate--cysteine ligase (EC 6.3.2.2). Genes: egtA (GKJPGBOP_00890, A0A401VVY2)
  L-cysteine + L-glutamate + ATP = gamma-L-glutamyl-L-cysteine + ADP + phosphate + H(+) [RHEA:13285]
Member: L-histidine N(alpha)-methyltransferase (EC 2.1.1.44). Genes: egtD (GKJPGBOP_00893, A0A401VVZ0)
  L-histidine + 3 S-adenosyl-L-methionine = hercynine + 3 S-adenosyl-L-homocysteine + 3 H(+) [RHEA:38471]
Member: gamma-glutamyl hercynylcysteine S-oxide synthase (EC 1.14.99.50). Genes: egtB (GKJPGBOP_00891, A0A401VW02)
  gamma-L-glutamyl-L-cysteine + hercynine + O2 = gamma-L-glutamyl-hercynylcysteine S-oxide + H2O [RHEA:42672]
Member: gamma-glutamyl hercynylcysteine S-oxide hydrolase (EC 3.5.1.118). Genes: egtC (GKJPGBOP_00892, A0A401VVZ3)
  gamma-L-glutamyl-hercynylcysteine S-oxide + H2O = S-(hercyn-2-yl)-L-cysteine S-oxide + L-glutamate [RHEA:42684]
